Pathway: Caprolactam degradation - Actinoallomurus sp. NBC_01490
KEGG pathway actq00930
Organism: Actinoallomurus sp. NBC_01490 (Prokaryotes > Bacteria > Actinomycetota > Actinoallomurus)
Genes are placed on KEGG's reference pathway by orthology. The organism may not use every step.
Class: Metabolism > Xenobiotics biodegradation and metabolism

Reactions:
epsilon-Caprolactone => 6-Hydroxyhexanoic acid. epsilon-Caprolactone + H2O <=> 6-Hydroxyhexanoic acid (R03751, EC 3.1.1.17, 3.1.1.83). Catalysed by gluconolactonase: OG417_21795; epsilon-lactone hydrolase: OG417_03105.
Adipate semialdehyde => Adipate. Adipate semialdehyde + NADP+ + H2O <=> Adipate + NADPH + H+ (R05099, EC 1.2.1.4). Catalysed by NADP-dependent aldehyde dehydrogenase: OG417_24665, OG417_28700.
Adipyl-CoA => 5-Carboxy-2-pentenoyl-CoA. Adipyl-CoA + FAD <=> 5-Carboxy-2-pentenoyl-CoA + FADH2 (R06943, EC 1.3.99.-). Catalysed by acyl-CoA dehydrogenase: OG417_05255.
5-Carboxy-2-pentenoyl-CoA => (3S)-3-Hydroxyadipyl-CoA. 5-Carboxy-2-pentenoyl-CoA + H2O <=> (3S)-3-Hydroxyadipyl-CoA (R06942, EC 4.2.1.17). Catalysed by enoyl-CoA hydratase: OG417_16040, OG417_42120.
